One subsystem of KBase model GCF_001010285.1, a genome-scale metabolic model of Photorhabdus thracensis: 63 reactions and 50 genes.
The model file names no subsystems; reactions are grouped by the subsystem or pathway that their identifiers have in BiGG, VMH, KEGG or MetaCyc, so a group may be only a fragment of its pathway.

1. ATP:AMP phosphotransferase, EC 2.7.4.3
   ATP + AMP + H+ <=> 2 ADP  (cytosol)
   Genes: VY86_RS02930

2. 1-(5-Phospho-D-ribosyl)-5-amino-4-imidazolecarboxylate carboxy-lyase, EC 4.1.1.21
   H+ + 5'-Phosphoribosyl-4-carboxy-5-aminoimidazole => CO2 + AIR  (cytosol)
   Genes: (VY86_RS03110 and VY86_RS03105) or VY86_RS03105 or VY86_RS03110

3. 2-(Formamido)-N1-(5-phosphoribosyl)acetamidine cyclo-ligase (ADP-forming), EC 6.3.3.1
   ATP + 5'-Phosphoribosylformylglycinamidine <=> ADP + Phosphate + H+ + AIR  (cytosol)
   Genes: VY86_RS17480

4. 2'-Deoxyguanosine 5'-monophosphate phosphohydrolase, EC 3.1.3.5
   H2O + dGMP => Phosphate + Deoxyguanosine  (cytosol)
   Genes: VY86_RS03025

5. Deoxyguanosine:orthophosphate ribosyltransferase, EC 2.4.2.1, 2.4.2.4
   Phosphate + Deoxyguanosine <=> Guanine + deoxyribose-1-phosphate  (cytosol)
   Genes: VY86_RS05280

6. guanosine:phosphate alpha-D-ribosyltransferase, EC 2.4.2.1, 2.4.2.15
   Phosphate + Guanosine <=> Guanine + Ribose 1-phosphate  (cytosol)
   Genes: VY86_RS05280

7. GMP:diphosphate 5-phospho-alpha-D-ribosyltransferase, EC 2.4.2.22, 2.4.2.7, 2.4.2.8
   PRPP + Guanine => PPi + H+ + GMP  (cytosol)
   Genes: VY86_RS03690 or VY86_RS01655

8. Guanosine 5'-monophosphate phosphohydrolase, EC 3.1.3.5
   H2O + GMP => Phosphate + Guanosine  (cytosol)
   Genes: VY86_RS03025

9. ATP:guanosine 5'-phosphotransferase, EC 2.7.1.73
   ATP + Guanosine <=> ADP + H+ + GMP  (cytosol)
   Genes: VY86_RS02945

10. ATP:GMP phosphotransferase, EC 2.7.4.8
   ATP + H+ + GMP <=> ADP + GDP  (cytosol)
   Genes: VY86_RS09340

11. Guanosine ribohydrolase, EC 3.2.2.1, 3.2.2.8
   H2O + Guanosine <=> D-Ribose + Guanine  (cytosol)
   Genes: VY86_RS05035 and VY86_RS17445

12. Adenosine ribohydrolase, EC 3.2.2.1, 3.2.2.7, 3.2.2.8
   H2O + Adenosine <=> D-Ribose + Adenine  (cytosol)
   Genes: VY86_RS05035 and VY86_RS17445

13. Xanthosine ribohydrolase, EC 3.2.2.1, 3.2.2.8
   H2O + Xanthosine <=> D-Ribose + XAN  (cytosol)
   Genes: VY86_RS05035 and VY86_RS17445

14. Inosine ribohydrolase, EC 3.2.2.1, 3.2.2.2, 3.2.2.8
   H2O + Inosine <=> D-Ribose + HYXN  (cytosol)
   Genes: VY86_RS05035 and VY86_RS17445

15. IMP:diphosphate phospho-D-ribosyltransferase, EC 2.4.2.8
   PRPP + HYXN => PPi + H+ + IMP  (cytosol)
   Genes: VY86_RS03690

16. IMP:L-aspartate ligase (GDP-forming), EC 6.3.4.4
   GTP + L-Aspartate + IMP => Phosphate + GDP + 2 H+ + Adenylosuccinate  (cytosol)
   Genes: VY86_RS04055 and VY86_RS06255

17. N6-(1,2-dicarboxyethyl)AMP AMP-lyase (fumarate-forming), EC 4.3.2.2
   Adenylosuccinate <=> AMP + Fumarate  (cytosol)
   Genes: VY86_RS17290

18. 1-(5'-Phosphoribosyl)-5-amino-4-(N-succinocarboxamide)-imidazole AMP-lyase, EC 4.3.2.2
   SAICAR <=> H+ + Fumarate + AICAR  (cytosol)
   Genes: VY86_RS17290

19. 10-Formyltetrahydrofolate:5'-phosphoribosyl-5-amino-4-imidazolecarboxamide formyltransferase, EC 2.1.2.3
   10-Formyltetrahydrofolate + AICAR <=> Tetrahydrofolate + FAICAR  (cytosol)
   Genes: VY86_RS05660

20. 10-Formyltetrahydrofolate:5'-phosphoribosylglycinamide formyltransferase, EC 2.1.2.2
   10-Formyltetrahydrofolate + GAR <=> H+ + Tetrahydrofolate + N-Formyl-GAR  (cytosol)
   Genes: VY86_RS17475

21. 5'-Phosphoribosylformylglycinamide:L-glutamine amido-ligase (ADP-forming), EC 6.3.5.3
   H2O + ATP + L-Glutamine + N-Formyl-GAR => ADP + Phosphate + L-Glutamate + H+ + 5'-Phosphoribosylformylglycinamidine  (cytosol)
   Genes: VY86_RS14720

22. IMP 1,2-hydrolase (decyclizing), EC 2.1.2.3, 3.5.4.10
   H2O + IMP <=> FAICAR  (cytosol)
   Genes: VY86_RS05660

23. Inosine 5'-monophosphate phosphohydrolase, EC 3.1.3.5, 3.1.3.99
   H2O + IMP => Phosphate + Inosine  (cytosol)
   Genes: VY86_RS03025

24. inosine:phosphate alpha-D-ribosyltransferase, EC 2.4.2.1, 2.4.2.15
   Phosphate + Inosine <=> HYXN + Ribose 1-phosphate  (cytosol)
   Genes: VY86_RS05280

25. Deoxyinosine:orthophosphate ribosyltransferase, EC 2.4.2.1, 2.4.2.4
   Phosphate + Deoxyinosine <=> HYXN + deoxyribose-1-phosphate  (cytosol)
   Genes: VY86_RS05280

26. Deoxyadenosine:orthophosphate ribosyltransferase, EC 2.4.2.1
   Phosphate + Deoxyadenosine <=> Adenine + deoxyribose-1-phosphate  (cytosol)
   Genes: VY86_RS05280

27. AMP:diphosphate phospho-D-ribosyltransferase, EC 2.4.2.7, 2.4.2.8
   PRPP + Adenine => PPi + AMP + H+  (cytosol)
   Genes: VY86_RS02905

28. Adenosine:phosphate alpha-D-ribosyltransferase, EC 2.4.2.1
   Phosphate + Adenosine <=> Adenine + Ribose 1-phosphate  (cytosol)
   Genes: VY86_RS05280

29. Xanthosine:orthophosphate ribosyltransferase, EC 2.4.2.-, 2.4.2.1
   Phosphate + Xanthosine <=> XAN + Ribose 1-phosphate  (cytosol)
   Genes: VY86_RS05280

30. XMP:pyrophosphate phosphoribosyltransferase, EC 2.4.2.22, 2.4.2.8
   PRPP + XAN => PPi + H+ + XMP  (cytosol)
   Genes: VY86_RS03690 or VY86_RS01655

31. Xanthosine 5'-phosphate phosphohydrolase, EC 3.1.3.5
   H2O + XMP => Phosphate + Xanthosine  (cytosol)
   Genes: VY86_RS03025

32. IMP:NAD+ oxidoreductase, EC 1.1.1.205
   H2O + NAD + IMP <=> NADH + H+ + XMP  (cytosol)
   Genes: VY86_RS17960

33. Xanthosine-5'-phosphate:ammonia ligase (AMP-forming), EC 6.3.4.1, 6.3.5.2
   ATP + NH3 + XMP => PPi + AMP + 3 H+ + GMP  (cytosol)

34. ATP:inosine 5'-phosphotransferase, EC 2.7.1.73
   ATP + Inosine <=> ADP + H+ + IMP  (cytosol)
   Genes: VY86_RS02945

35. 2'-Deoxyguanosine 5'-triphosphate:oxydized-thioredoxin 2'-oxidoreductase, EC 1.17.4.2
   GTP + trdrd => H2O + dGTP + trdox  (cytosol)
   Genes: VY86_RS10540

36. ATP:dGDP phosphotransferase, EC 2.7.4.6
   ATP + dGDP <=> ADP + dGTP  (cytosol)
   Genes: VY86_RS00760

37. rxn04457
   5-Hydroxy-2-oxo-4-ureido-2,5-dihydro-1H-imidazole-5-carboxylate => CO2 + (R)-Allantoin  (cytosol)

38. 5-phosphoribosylamine:diphosphate phospho-alpha-D-ribosyltransferase (glutamate-amidating), EC 2.4.2.14
   H2O + L-Glutamine + PRPP => PPi + L-Glutamate + H+ + 5-Phosphoribosylamine  (cytosol)
   Genes: VY86_RS00370

39. 5-Phospho-D-ribosylamine:glycine ligase (ADP-forming), EC 6.3.4.13
   ATP + Glycine + 5-Phosphoribosylamine => ADP + Phosphate + H+ + GAR  (cytosol)
   Genes: VY86_RS05665 and VY86_RS04675

40. ATP:GDP phosphotransferase, EC 2.7.4.6
   ATP + GDP <=> ADP + GTP  (cytosol)
   Genes: VY86_RS00760

41. Adenosine 5'-monophosphate phosphohydrolase, EC 3.1.3.5
   H2O + AMP => Phosphate + Adenosine  (cytosol)
   Genes: VY86_RS03025

42. Adenosine aminohydrolase, EC 3.5.4.4
   H2O + H+ + Adenosine => NH3 + Inosine  (cytosol)
   Genes: VY86_RS17450 and VY86_RS19430

43. P1,P4-bis(5'-adenosyl)-tetraphosphate nucleotidebisphosphohydrolase, EC 3.6.1.41
   H2O + AppppA => 2 ADP  (cytosol)
   Genes: VY86_RS04880

44. ATP:(d)GMP phosphotransferase, EC 2.7.4.12, 2.7.4.8
   ATP + H+ + dGMP <=> ADP + dGDP  (cytosol)
   Genes: VY86_RS09340

45. 1-(5-Phosphoribosyl)-5-amino-4-carboxyimidazole:L-aspartate ligase (ADP-forming), EC 6.3.2.6
   ATP + L-Aspartate + 5'-Phosphoribosyl-4-carboxy-5-aminoimidazole => ADP + Phosphate + H+ + SAICAR  (cytosol)
   Genes: VY86_RS17580

46. ATP:IDP phosphotransferase, EC 2.7.4.6
   ATP + IDP <=> ADP + ITP  (cytosol)
   Genes: VY86_RS00760

47. ADPribose ribophosphohydrolase, EC 3.6.1.-, 3.6.1.13, 3.6.1.21
   H2O + ADPribose => AMP + 2 H+ + ribose-5-phosphate  (cytosol)
   Genes: VY86_RS13685

48. 2'-Deoxyadenosine 5'-diphosphate:oxidized-thioredoxin 2'-oxidoreductase, EC 1.17.4.1
   ADP + trdrd => H2O + dADP + trdox  (cytosol)
   Genes: VY86_RS16415 or (VY86_RS01390 and VY86_RS01370) or VY86_RS16420

49. ATP:dAMP phosphotransferase, EC 2.7.4.11, 2.7.4.3
   ATP + H+ + dAMP <=> ADP + dADP  (cytosol)
   Genes: VY86_RS02930

50. ATP:dADP phosphotransferase, EC 2.7.4.6
   ATP + dADP <=> ADP + dATP  (cytosol)
   Genes: VY86_RS00760

51. ATP:sulfate adenylyltransferase, EC 2.7.7.4
   ATP + Sulfate <=> PPi + APS  (cytosol)
   Genes: VY86_RS03585 or VY86_RS03580

52. ATP:adenylylsulfate 3'-phosphotransferase, EC 2.7.1.25
   ATP + APS <=> ADP + 3-phosphoadenylylsulfate + H+  (cytosol)
   Genes: VY86_RS03575

53. ATP:GTP 3'-diphosphotransferase, EC 2.7.6.5
   ATP + GTP <=> AMP + 2 H+ + Guanosine 5'-triphosphate,3'-diphosphate  (cytosol)
   Genes: VY86_RS03850 or VY86_RS09330

54. Guanosine 3'-diphosphate 5'-triphosphate 5'-phosphohydrolase, EC 3.6.1.11, 3.6.1.40
   H2O + Guanosine 5'-triphosphate,3'-diphosphate => Phosphate + H+ + Guanosine 3',5'-bis(diphosphate)  (cytosol)
   Genes: VY86_RS06620

55. guanosine-3',5'-bis(diphosphate) 3'-diphosphohydrolase, EC 3.1.7.2
   H2O + Guanosine 3',5'-bis(diphosphate) => PPi + GDP  (cytosol)
   Genes: VY86_RS03850 and VY86_RS09330

56. ATP diphosphate-lyase (cyclizing; 3',5'-cyclic-AMP-forming), EC 4.6.1.1
   ATP => PPi + H+ + cAMP  (cytosol)
   Genes: (VY86_RS13555 and VY86_RS06490) or (VY86_RS13555 and VY86_RS06490)

57. Urea amidohydrolase, EC 3.5.1.5
   H2O + 2 H+ + Urea => CO2 + 2 NH3  (cytosol)
   Genes: (VY86_RS20135 and VY86_RS20140 and VY86_RS20145) or (VY86_RS20115 and VY86_RS20120 and VY86_RS20125 and VY86_RS20130)

58. 2',3'-Cyclic AMP 3'-nucleotidohydrolase, EC 3.1.4.16
   H2O + 2',3'-Cyclic AMP => H+ + 3'-AMP  (cytosol)
   Genes: VY86_RS12620

59. 2',3'-Cyclic GMP 3'-nucleotidohydrolase, EC 3.1.4.16
   H2O + 2',3'-Cyclic GMP => H+ + Gp  (cytosol)
   Genes: VY86_RS12620

60. 2'-Deoxyadenosine 5'-monophosphate phosphohydrolase, EC 3.1.3.5
   H2O + dAMP => Phosphate + Deoxyadenosine  (cytosol)
   Genes: VY86_RS03025

61. Deoxyadenosine aminohydrolase, EC 3.5.4.4
   H2O + H+ + Deoxyadenosine => NH3 + Deoxyinosine  (cytosol)
   Genes: VY86_RS17450 and VY86_RS19430

62. 2'-Deoxyguanosine 5'-diphosphate:oxidized-thioredoxin 2'-oxidoreductase, EC 1.17.4.1
   GDP + trdrd => H2O + dGDP + trdox  (cytosol)
   Genes: VY86_RS16415 or (VY86_RS01390 and VY86_RS01370) or VY86_RS16420

63. 2'-Deoxyadenosine 5'-triphosphate:oxydized-thioredoxin 2'-oxidoreductase, EC 1.17.4.2
   ATP + trdrd => H2O + dATP + trdox  (cytosol)
   Genes: VY86_RS10540

Subsystem: Purine metabolism